starch degradation II

Organism: Oryza punctata
Source: OpunctataCyc enzyme list, placed on PMN pathways by enzyme name (computationally predicted pathway/genome database)

Reaction steps:
1. starch + n ATP + n H2O => a 6-phosphogluco-amylopectin + n AMP + n phosphate (EC 2.7.9.4; RXN-12203)
   no enzyme is linked to this step in the database
2. a 6-phosphogluco-amylopectin + n ATP + n H2O => a 6-phosphogluco-3-phosphogluco-amylopectin + n AMP + n phosphate (EC 2.7.9.5; RXN-12204)
   enzyme: 6-phosphoglucan starch, water dikinase, encoded by OPUNC12G08510
3. a 6-phosphogluco-3-phosphogluco-amylopectin + n H2O => an exposed unphosphorylated, unbranched malto-oligosaccharide tail on amylopectin + n phosphate (EC 3.1.3; RXN-12277)
   enzyme: 6-phosophogluco-3-phosphogluco-starch phosphatase, encoded by OPUNC08G11950, OPUNC12G00820
4. a 6-phosphogluco-amylopectin + n H2O => an exposed unphosphorylated, unbranched malto-oligosaccharide tail on amylopectin + n phosphate (EC 3.1.3; RXN-12276)
   enzyme: 6-phosophogluco-starch phosphatase, encoded by OPUNC08G11950, OPUNC12G00820
   follows step 1
5. an exposed unphosphorylated, unbranched malto-oligosaccharide tail on amylopectin + n H2O => maltose + an exposed unphosphorylated, (α-1,6)-branched malto-oligosaccharide tail on amylopectin (EC 3.2.1.2; RXN-12279)
   no enzyme is linked to this step in the database
   follows step 3
6. an exposed unphosphorylated, (α-1,6)-branched malto-oligosaccharide tail on amylopectin + n H2O => amylopectin + n linear malto-oligosaccharide (EC 3.2.1.68; RXN-12280)
   no enzyme is linked to this step in the database
   follows step 7
7. a linear malto-oligosaccharide + H2O => a linear malto-oligosaccharide + maltose (EC 3.2.1.2; RXN-12384)
   no enzyme is linked to this step in the database
8. a glucan + maltotriose <=> a glucan + D-glucopyranose (EC 2.4.1.25; RXN-12391)
   no enzyme is linked to this step in the database
9. an exposed unphosphorylated, unbranched malto-oligosaccharide tail on amylopectin + n H2O => amylopectin + maltose (EC 3.2.1.2; RXN-12278)
   no enzyme is linked to this step in the database
   follows step 3, 4

Genes (3): OPUNC12G08510, OPUNC08G11950, OPUNC12G00820

Identifier: PWY-6724
Synonyms: starch mobilization in chloroplast stroma; transitory starch degradation in chloroplast stroma; starch degradation in chloroplast stroma
Pathway class: Starch Degradation
Linked pathways: starch -> starch biosynthesis; D-GLUCOSE -> to cytosol -> sucrose biosynthesis I (from photosynthesis)
Evidence in the reference record: computational, experimental
References: PMID 12508068, 10907795, 15286293, 20443193, 11468361, 9750347, 9761796, 11359613, 12508060, 10652124, 20192737, 17631522, 20018599, 19141707

Summary (from the reference record of this pathway):
General Background Plants accumulate and mobilize starch in both photosynthetic tissue (leaves) and non-photosynthetic storage tissues (such as tuber and seed endosperm). In leaves, starch is synthesized during the light period and is degraded during the dark period. In storage tissues, starch is degraded during tuber sprouting and seed germinating. Except for seed endosperm where starch degradation occurs in an acellular tissue, starch degradation generally occurs in the plastids (chloroplast of leaves and amyloplast of tubers) where starch accumulates. Isoforms of the starch degradation enzymes are also found and in many cases abundant in extra-plastidic subcellular locations in leaves and tubers. Their physiological functions are not well understood [PMID 20192737]. About This Pathway In leaves, starch biosynthesis leads to the formation of granules in the chloroplast stroma during the light period and the granules are degraded during the dark period. The starch granules have very complex structures. Starch is composed of two different polyglucan chains, amylopectins and α-amyloses. The amylopectin chains form double helices that are tightly packed in layers of crystalline lamellae. Starch degradation must proceed from the outside of these granules and requires the disruption of the tight association between amylopectin chains [PMID 20192737]. Recent work has helped to reveal multiple enzymes that are involved in making the exterior polyglucan chains on the starch polymers more accessible to hydrolytic degradation. Notably, in Arabidopsis two enzymes, glucan, water dikinase (GWD) [PMID 16914145, 17666166] and phosphoglucan, water dikinase (PWD) [PMID 15686522, 15618411] sequentially catalyze the addition of phosphate to the C6 and then the C3 residues of glucosyl residues in the amylopectin chains to move them from an insoluble to a soluble state [PMID 19325165, 20192737]. The SEX4 glucan phosphatase can help to make these soluble chains better substrates for the hydrolytic activity of β-amylases by removing the phosphates residues [PMID 20192737]. β-amylases such as BAM3 remove maltose units from the α-1,4-linked unbranched chains of the amylopectin. Maltose is then transported out of the chloroplast for inclusion in various cytosolic sugar metabolism pathways. As BAM3 and other chloroplastic β-amylases release maltose from the exposed chains, they eventually encounter branch points introduced by α-1,6-linked glucosyl residues. Glucoses linked in this manner are not substrates for β-amylases so these enzymes cannot act on the exposed chains again until a debranching enzyme, such as isoamylase 3 (ISA3) removes the α-1,6 linkages. Chloroplastic β-amylases can then continue to release maltose units for export. Malto-oligosaccharide chains containing fewer than four glucosyl residues can be acted on by DPE1 or other chloroplastic disproportionating enzymes to release glucose. This glucose is also be transported to the cytosol for use in sugar metabolism [PMID 20192737]. Though it is not depicted in this pathway, Chloroplastic β-amylases enzymes also likey act on any α-1,4-linked-malto-oligosaccharide chains that are free in the stroma that contain at least four glucose residues [PMID 20192737]. In some species, including Chlamydomonas reinhardtii [PMID 17018036]and Oryza sativa (rice) [PMID 18621947], the malto-oligosaccharides may also be broken down to α-D-glucose 1-phosphate by malto-oligosaccharide phosphorylase enzymes (see reaction). Although a chloroplastic enzyme with this activity can be found in Arabidopsis (PHS1), there is no evidence that it actually participates in starch degradation in that species [PMID 15173560]. In general, the potential in planta role of these enzymes in starch degradation remains a matter of on-going debate and investigation [PMID 20192737].
